# Butanoate metabolism - Granulicatella adiacens
KEGG pathway gad00650
Organism: Granulicatella adiacens (Prokaryotes > Bacteria > Bacilli > Granulicatella)
Derived from the reference map by orthology, which does not show that the pathway is active here.
Only part of this genome's gene assignments is listed here.
Class: Metabolism > Carbohydrate metabolism

## Reactions
- Acetyl-CoA <=> Acetoacetyl-CoA. 2 Acetyl-CoA <=> CoA + Acetoacetyl-CoA (R00238, EC 2.3.1.9). Catalysed by acetyl-CoA C-acetyltransferase: K8O88_02860.
- Acetoacetyl-CoA + Acetyl-CoA => (S)-3-Hydroxy-3-methylglutaryl-CoA. (S)-3-Hydroxy-3-methylglutaryl-CoA + CoA <=> Acetyl-CoA + H2O + Acetoacetyl-CoA (R01978, EC 2.3.3.10). Catalysed by hydroxymethylglutaryl-CoA synthase: K8O88_02855.
- Pyruvate => Acetyl-CoA. Acetyl-CoA + Formate <=> CoA + Pyruvate (R00212, EC 2.3.1.54). Catalysed by formate C-acetyltransferase: pflB (K8O88_00390).
- Butanal => Butanoyl-CoA. Butanal + CoA + NAD+ <=> Butanoyl-CoA + NADH + H+ (R01172, EC 1.2.1.10). Catalysed by acetaldehyde dehydrogenase / alcohol dehydrogenase: adhE (K8O88_09295).
- Glutaconyl-1-CoA => Crotonoyl-CoA. Glutaconyl-1-CoA <=> Crotonoyl-CoA + CO2 (R03028, EC 1.3.8.6, 7.2.4.5). Catalysed by carboxybiotin decarboxylase: K8O88_01750, K8O88_04120.
